MapMan bin: Lipid metabolism > glycerolipid biosynthesis > phosphatidylethanolamine > extramitochondrial phosphatidylserine decarboxylation pathway > phosphatidylserine decarboxylase
Species: Tarenaya hassleriana
Database: MapMan bin assignment (PLAZA 5.0)
Identifier: 5.2.4.2.1
Parent bin: Lipid metabolism > glycerolipid biosynthesis > phosphatidylethanolamine > extramitochondrial phosphatidylserine decarboxylation pathway

Genes assigned to this bin (2):
- THA.LOC104817775
- THA.LOC104811774
